Pathway: Ascorbate and aldarate metabolism - Neomicrococcus aestuarii
KEGG pathway nae00053
Organism: Neomicrococcus aestuarii (Prokaryotes > Bacteria > Actinomycetota > Neomicrococcus)
Projected from a reference pathway through KEGG orthologs, so not all of it need apply to this organism.
Class: Metabolism > Carbohydrate metabolism

Reactions
  UDP-glucose => UDP-glucuronate. UDP-glucose + H2O + 2 NAD+ <=> UDP-glucuronate + 2 NADH + 2 H+ (R00286, EC 1.1.1.22). Catalysed by UDPglucose 6-dehydrogenase: BHE16_11640.
  D-Glucuronolactone <=> D-Glucarate. D-Glucuronolactone + NAD+ + 2 H2O <=> D-Glucarate + NADH + H+ (R02957, EC 1.2.1.3). Catalysed by aldehyde dehydrogenase (NAD+): BHE16_07920.
  2,5-Dioxopentanoate <=> 2-Oxoglutarate. 2,5-Dioxopentanoate + NADP+ + H2O <=> 2-Oxoglutarate + NADPH + H+ (R00264, EC 1.2.1.3). Catalysed by aldehyde dehydrogenase (NAD+): BHE16_07920.
